Purine nucleoside salvage in Parazoarcus communis SWub3 = DSM 12120

Class: Purine metabolism. Proteins placed by automatic annotation (unreviewed entries).

Member: purine-nucleoside phosphorylase (EC 2.4.2.1). Genes: DNK49_16760 (A0A323UQU3)
  a purine D-ribonucleoside + phosphate = a purine nucleobase + alpha-D-ribose 1-phosphate [RHEA:19805]
